Organism: Secundilactobacillus folii. Proteins placed by automatic annotation (unreviewed entries).

Other members. Genes: GM612_00505 (A0A7X2XUC3), mvk (GM612_00515, A0A7X3C0X0)

Pathway: isopentenyl diphosphate biosynthesis via mevalonate pathway (isoprenoid biosynthesis) in Secundilactobacillus folii.
